Aeromonas_bestiarum_S11_bc11_testmultiplegenomes (TheMEMOLab/SalmonMicrobialGenomeAtlas_SMGA): Cysteine and methionine metabolism
Organism: Aeromonas bestiarum
21 reactions and 21 genes.
The model file names no subsystems; reactions are grouped by the subsystem or pathway that their identifiers have in BiGG, VMH, KEGG or MetaCyc, so a group may be only a fragment of its pathway.

- H2O + S-Adenosyl-L-homocysteine ⇌ Adenosine + L-Homocysteine in the cytosol. S Adenosyl L homocysteine hydrolase (EC 3.3.1.1), encoded by Aeromonas_bestiarum_S11_bc11__testmultiplegenomes.RAST.CDS.3215.
- L-Homocysteine + 5-Methyltetrahydrofolate ⇌ L-Methionine + 5,6,7,8-Tetrahydrofolate in the cytosol. 5 Methyltetrahydrofolate L homocysteine S methyltransferase (EC 2.1.1.13), encoded by Aeromonas_bestiarum_S11_bc11__testmultiplegenomes.RAST.CDS.2.
- ATP + H2O + L-Methionine → H+ + Phosphate + Diphosphate + S-Adenosyl-L-methionine in the cytosol. ATP L methionine S adenosyltransferase (EC 2.5.1.6), encoded by Aeromonas_bestiarum_S11_bc11__testmultiplegenomes.RAST.CDS.1576.
- H2O + L-Methionine ⇌ Ammonium + 2-Oxobutanoate + Methanethiol in the cytosol. L methionine methanethiol lyase deaminating2 oxobutanoate forming (EC 4.4.1.11), encoded by Aeromonas_bestiarum_S11_bc11__testmultiplegenomes.RAST.CDS.2780.
- L-Homocysteine + 5mthglu ⇌ L-Methionine + thglu in the cytosol. 5 Methyltetrahydropteroyltri L glutamate L homocysteine S methyltransferase (EC 2.1.1.14), encoded by Aeromonas_bestiarum_S11_bc11__testmultiplegenomes.RAST.CDS.2769.
- H2O + L-Methionine + Oxidized thioredoxin ⇌ Reduced thioredoxin + L-Methionine Sulfoxide in the cytosol. L methionine oxidized thioredoxin S oxidoreductase (EC 1.8.4.13, 1.8.4.14), encoded by (Aeromonas_bestiarum_S11_bc11__testmultiplegenomes.RAST.CDS.3283 or Aeromonas_bestiarum_S11_bc11__testmultiplegenomes.RAST.CDS.2893) or Aeromonas_bestiarum_S11_bc11__testmultiplegenomes.RAST.CDS.2485.
- O Acetyl L homoserine + Thiosulfate + Reduced thioredoxin → H+ + L-Homocysteine + Acetate + Sulfite + Oxidized thioredoxin in the cytosol. O acetyl L homoserine acetate lyase L homocysteine forming, encoded by Aeromonas_bestiarum_S11_bc11__testmultiplegenomes.RAST.CDS.4407.
- O-Acetyl-L-serine + Thiosulfate ⇌ H+ + Acetate + S-Sulfo-L-cysteine in the cytosol. O3 Acetyl L serine acetate lyase adding hydrogen sulfide (EC 2.5.1.47, 2.5.1.48), encoded by Aeromonas_bestiarum_S11_bc11__testmultiplegenomes.RAST.CDS.3329.
- L-Cysteine + O Acetyl L homoserine ⇌ H+ + Acetate + L-Cystathionine in the cytosol. O Acetyl L homoserine succinate lyase adding cysteine (EC 2.5.1.48), encoded by Aeromonas_bestiarum_S11_bc11__testmultiplegenomes.RAST.CDS.944 or Aeromonas_bestiarum_S11_bc11__testmultiplegenomes.RAST.CDS.943.
- L-Cysteine + O Acetyl L homoserine ⇌ H+ + Acetate + L-Cystathionine in the cytosol. RXN 721d, encoded by Aeromonas_bestiarum_S11_bc11__testmultiplegenomes.RAST.CDS.944 or Aeromonas_bestiarum_S11_bc11__testmultiplegenomes.RAST.CDS.943.
- L-Cysteine + O-Succinyl-L-homoserine ⇌ H+ + Succinate + L-Cystathionine in the cytosol. O Succinyl L homoserine succinate lyase adding cysteine (EC 2.5.1.48, 4.2.99.9), encoded by (Aeromonas_bestiarum_S11_bc11__testmultiplegenomes.RAST.CDS.944 or Aeromonas_bestiarum_S11_bc11__testmultiplegenomes.RAST.CDS.943) or Aeromonas_bestiarum_S11_bc11__testmultiplegenomes.RAST.CDS.4407.
- H2O + S-Adenosyl-L-homocysteine ⇌ Adenine + S-Ribosyl-L-homocysteine in the cytosol. S Adenosyl L homocysteine homocysteinylribohydrolase (EC 3.2.2.9), encoded by Aeromonas_bestiarum_S11_bc11__testmultiplegenomes.RAST.CDS.3010.
- H2O + 5-Methylthioadenosine ⇌ Adenine + 5-Methylthio-D-ribose in the cytosol. Methylthioadenosine methylthioribohydrolase (EC 3.2.2.16, 3.2.2.9), encoded by Aeromonas_bestiarum_S11_bc11__testmultiplegenomes.RAST.CDS.3010 and Aeromonas_bestiarum_S11_bc11__testmultiplegenomes.RAST.CDS.3010.
- Acetyl-CoA + L-Serine → CoA + O-Acetyl-L-serine in the cytosol. acetyl CoA L serine O acetyltransferase (EC 2.3.1.30), encoded by Aeromonas_bestiarum_S11_bc11__testmultiplegenomes.RAST.CDS.253.
- O-Acetyl-L-serine + Hydrogen sulfide → Acetate + L-Cysteine in the cytosol. O3 acetyl L serine hydrogen sulfide 2 amino 2 carboxyethyltransferase (EC 2.5.1.47, 2.5.1.65), encoded by Aeromonas_bestiarum_S11_bc11__testmultiplegenomes.RAST.CDS.3329 or Aeromonas_bestiarum_S11_bc11__testmultiplegenomes.RAST.CDS.1666.
- 2-Oxoglutarate + L-Cysteine ⇌ L-Glutamate + Mercaptopyruvate in the cytosol. L Cysteine 2 oxoglutarate aminotransferase (EC 2.6.1.1, 2.6.1.3), encoded by Aeromonas_bestiarum_S11_bc11__testmultiplegenomes.RAST.CDS.4295 or Aeromonas_bestiarum_S11_bc11__testmultiplegenomes.RAST.CDS.4124 or Aeromonas_bestiarum_S11_bc11__testmultiplegenomes.RAST.CDS.1946.
- Hydrogen sulfide + O Acetyl L homoserine → L-Homocysteine + Acetate in the cytosol. O acetyl L homoserine hydrogen sulfide S 3 amino 3 carboxypropyltransferase (EC 2.5.1.49, 4.2.99.10), encoded by Aeromonas_bestiarum_S11_bc11__testmultiplegenomes.RAST.CDS.4407.
- Succinyl-CoA + L-Homoserine → CoA + O-Succinyl-L-homoserine in the cytosol. Succinyl CoA L homoserine O succinyltransferase (EC 2.3.1.46), encoded by Aeromonas_bestiarum_S11_bc11__testmultiplegenomes.RAST.CDS.4425.
- H2O + O-Succinyl-L-homoserine → H+ + Ammonium + Succinate + 2-Oxobutanoate in the cytosol. O Succinyl L homoserine succinate lyase deaminating 2 oxobutanoate forming (EC 2.5.1.48, 4.3.1.-), encoded by Aeromonas_bestiarum_S11_bc11__testmultiplegenomes.RAST.CDS.944 or Aeromonas_bestiarum_S11_bc11__testmultiplegenomes.RAST.CDS.943.
- Hydrogen sulfide + O-Succinyl-L-homoserine → L-Homocysteine + Succinate in the cytosol. O4 succinyl L homoserine hydrogen sulfide S 3 amino 3 carboxypropyltransferase (EC 2.5.1.-, 2.5.1.48), encoded by (Aeromonas_bestiarum_S11_bc11__testmultiplegenomes.RAST.CDS.943 or Aeromonas_bestiarum_S11_bc11__testmultiplegenomes.RAST.CDS.944) or Aeromonas_bestiarum_S11_bc11__testmultiplegenomes.RAST.CDS.4407.
- Putrescine + S-Adenosylmethioninamine → H+ + 5-Methylthioadenosine + Spermidine in the cytosol. S adenosylmethioninamine putrescine 3 aminopropyltransferase (EC 2.5.1.16), encoded by Aeromonas_bestiarum_S11_bc11__testmultiplegenomes.RAST.CDS.2020 or Aeromonas_bestiarum_S11_bc11__testmultiplegenomes.RAST.CDS.170.

Genes: Aeromonas_bestiarum_S11_bc11__testmultiplegenomes.RAST.CDS.1576, Aeromonas_bestiarum_S11_bc11__testmultiplegenomes.RAST.CDS.3215, Aeromonas_bestiarum_S11_bc11__testmultiplegenomes.RAST.CDS.3010, Aeromonas_bestiarum_S11_bc11__testmultiplegenomes.RAST.CDS.253, Aeromonas_bestiarum_S11_bc11__testmultiplegenomes.RAST.CDS.2780, Aeromonas_bestiarum_S11_bc11__testmultiplegenomes.RAST.CDS.4295, Aeromonas_bestiarum_S11_bc11__testmultiplegenomes.RAST.CDS.4124, Aeromonas_bestiarum_S11_bc11__testmultiplegenomes.RAST.CDS.1946, Aeromonas_bestiarum_S11_bc11__testmultiplegenomes.RAST.CDS.3329, Aeromonas_bestiarum_S11_bc11__testmultiplegenomes.RAST.CDS.1666, Aeromonas_bestiarum_S11_bc11__testmultiplegenomes.RAST.CDS.2, Aeromonas_bestiarum_S11_bc11__testmultiplegenomes.RAST.CDS.944, Aeromonas_bestiarum_S11_bc11__testmultiplegenomes.RAST.CDS.943, Aeromonas_bestiarum_S11_bc11__testmultiplegenomes.RAST.CDS.4407, Aeromonas_bestiarum_S11_bc11__testmultiplegenomes.RAST.CDS.4425, Aeromonas_bestiarum_S11_bc11__testmultiplegenomes.RAST.CDS.2020, Aeromonas_bestiarum_S11_bc11__testmultiplegenomes.RAST.CDS.170, Aeromonas_bestiarum_S11_bc11__testmultiplegenomes.RAST.CDS.2769, Aeromonas_bestiarum_S11_bc11__testmultiplegenomes.RAST.CDS.3283, Aeromonas_bestiarum_S11_bc11__testmultiplegenomes.RAST.CDS.2893, Aeromonas_bestiarum_S11_bc11__testmultiplegenomes.RAST.CDS.2485